Organism: Chromohalobacter marismortui. Proteins placed by automatic annotation (unreviewed entries).

Member: UDP-glucose 4-epimerase (EC 5.1.3.2). Genes: C8E00_101573 (A0A4R7NWL0)
  UDP-alpha-D-glucose = UDP-alpha-D-galactose [RHEA:22168]

Pathway: galactose metabolism (carbohydrate metabolism) in Chromohalobacter marismortui.
